Organism: Asparagus officinalis
Source: MapMan bin assignment (PLAZA 5.0)

Genes assigned to this bin (1):
- evm.TU.AsparagusV1_04.3498.V1.1

MapMan bin: RNA biosynthesis > RNA polymerase II-dependent transcription > transcription co-activation > MEDIATOR complex > regulatory kinase module > component CycC
Identifier: 15.3.4.4.4.4
Parent bin: RNA biosynthesis > RNA polymerase II-dependent transcription > transcription co-activation > MEDIATOR complex > regulatory kinase module
